1,6-anhydro-N-acetylmuramate degradation in Bordetella genomosp. 4

Class: Amino-sugar metabolism. Proteins placed by automatic annotation (unreviewed entries).

Member: anhydro-N-acetylmuramic acid kinase (EC 2.7.1.170). Genes: anmK (CAL20_04010, A0A261UTE3)
  1,6-anhydro-N-acetyl-beta-muramate + ATP + H2O = N-acetyl-D-muramate 6-phosphate + ADP + H(+) [RHEA:24952]
